DTMP biosynthesis via salvage pathway in Thioclava atlantica

Class: Pyrimidine metabolism. Proteins placed by automatic annotation (unreviewed entries).

Sub-pathway: dTMP from thymine
Step 1 of 2: thymidine phosphorylase (EC 2.4.2.4); pyrimidine-nucleoside phosphorylase (EC 2.4.2.2). Genes: deoA (DW2_05425, A0A085TZ97)
  thymidine + phosphate = 2-deoxy-alpha-D-ribose 1-phosphate + thymine [RHEA:16037]
